Organism: Coleophoma cylindrospora. Proteins placed by automatic annotation (unreviewed entries).

Other members. Genes: BP6252_12015 (A0A3D8QFM4)

Pathway: protein lipoylation via exogenous pathway (protein modification) in Coleophoma cylindrospora.
